MapMan bin: Chromatin organisation > nucleosome remodeling > ISWI chromatin remodeling complexes > ISWI-CRA complex
Species: Saccharum spontaneum
Database: MapMan bin assignment (PLAZA 5.0)
Identifier: 12.4.2.3
Parent bin: Chromatin organisation > nucleosome remodeling > ISWI chromatin remodeling complexes
Child terms with annotated genes: Chromatin organisation > nucleosome remodeling > ISWI chromatin remodeling complexes > ISWI-CRA complex > component RINGLET/RLT (5); Chromatin organisation > nucleosome remodeling > ISWI chromatin remodeling complexes > ISWI-CRA complex > component ARID5 (9); Chromatin organisation > nucleosome remodeling > ISWI chromatin remodeling complexes > ISWI-CRA complex > component FHA (12)

Chromatin organisation > nucleosome remodeling > ISWI chromatin remodeling complexes > ISWI-CRA complex > component RINGLET/RLT (5):
- Sspon.03G0008860-2B
- Sspon.03G0009280-1A
- Sspon.03G0009280-3C
- Sspon.03G0009280-4D
- Sspon.03G0040980-1C

Chromatin organisation > nucleosome remodeling > ISWI chromatin remodeling complexes > ISWI-CRA complex > component ARID5 (9):
Sspon.02G0037750-1B Sspon.01G0023080-1A Sspon.01G0023070-2B Sspon.01G0023070-1A Sspon.06G0021450-1B Sspon.02G0037750-2C Sspon.01G0060540-1D Sspon.06G0021450-2D Sspon.01G0023090-1A

Chromatin organisation > nucleosome remodeling > ISWI chromatin remodeling complexes > ISWI-CRA complex > component FHA (12):
- Sspon.06G0002580-1A
- Sspon.06G0013900-3C
- Sspon.06G0002580-3C
- Sspon.06G0013910-1A
- Sspon.06G0017760-2C
- Sspon.06G0017760-1A
- Sspon.06G0002580-2B
- Sspon.06G0002580-4D
- Sspon.06G0013900-1A
- Sspon.06G0013900-2B
- Sspon.06G0002580-1P
- Sspon.06G0013900-4D
